TCA cycle in Claveliimonas bilis c-25

Genome GCF_020892095.1 (Clostridia); 6 of 16 orthologous groups present.

- GltA, Citrate synthase (COG0372; EC 2.3.3.16): EUBC25_RS07430 (WP_230107513.1, 458 aa)
- AcnA, Aconitase A (COG1048; EC 4.2.1.3): EUBC25_RS06590 (WP_230107369.1, 760 aa)
- Icd, Isocitrate dehydrogenase (COG0538; EC 1.1.1.42): EUBC25_RS13390 (WP_230105980.1, 399 aa)
- LeuB, Isocitrate dehydrogenase (COG0473; EC 1.1.1.42): EUBC25_RS12915 (WP_230105891.1, 360 aa)
- TtdA, Fumarate hydratase class I, N-terminal domain (COG1951; EC 4.2.1.2): EUBC25_RS07155 (WP_230107475.1, 280 aa), EUBC25_RS09560 (WP_230105263.1, 299 aa)
- FumA, Fumarate hydratase class I, C-terminal domain (COG1838; EC 4.2.1.2): EUBC25_RS07160 (WP_230107476.1, 182 aa), EUBC25_RS09565 (WP_230105264.1, 205 aa)
Not found in this genome: AcnB (COG1049), IcdM (COG2838), SucA (COG0567), SucD (COG0074), SucC (COG0045), SdhA (COG1053), SdhB/FrdB (COG0479), FumC (COG0114), Mdh (COG0039), AllD (COG2055)
